FMN biosynthesis in Pandoraea terrigena

Class: Cofactor biosynthesis. Proteins placed by automatic annotation (unreviewed entries).

Sub-pathway: FMN from riboflavin (ATP route)
Step 1 of 1: riboflavin kinase (EC 2.7.1.26); FAD synthase (EC 2.7.7.2). Genes: PTE31013_01064 (A0A5E4SX96)
  riboflavin + ATP = FMN + ADP + H(+) [RHEA:14357]
  FMN + ATP + H(+) = FAD + diphosphate [RHEA:17237]
